Pathway: Benzoate degradation - Phosphitispora sp. TUW77
KEGG pathway phos00362
Organism: Phosphitispora sp. TUW77 (Prokaryotes > Bacteria > Clostridia > Phosphitispora)
Genes are placed on KEGG's reference pathway by orthology. The organism may not use every step.
Only part of this genome's gene assignments is listed here.
Class: Metabolism > Xenobiotics biodegradation and metabolism

## Reactions
- 2-Hydroxymuconate <=> gamma-Oxalocrotonate (R03966, EC 5.3.2.6). Catalysed by 4-oxalocrotonate tautomerase: dmpI (ABFY19_12000).
